Pentose phosphate pathway in Limimaricola pyoseonensis

Class: Carbohydrate degradation. Proteins placed by automatic annotation (unreviewed entries).

Sub-pathway: D-ribose 5-phosphate from D-ribulose 5-phosphate (non-oxidative stage)
Step 1 of 1: ribose-5-phosphate isomerase (EC 5.3.1.6). Genes: rpiA (SAMN04488567_1674, A0A1G7CY55)
  aldehydo-D-ribose 5-phosphate = D-ribulose 5-phosphate [RHEA:14657]

Sub-pathway: D-glyceraldehyde 3-phosphate and beta-D-fructose 6-phosphate from D-ribose 5-phosphate and D-xylulose 5-phosphate (non-oxidative stage)
Step 2 of 3: transaldolase (EC 2.2.1.2). Genes: tal (SAMN04488567_1507, A0A1G7CI82)
  D-sedoheptulose 7-phosphate + D-glyceraldehyde 3-phosphate = D-erythrose 4-phosphate + beta-D-fructose 6-phosphate [RHEA:17053]

Sub-pathway: D-ribulose 5-phosphate from D-glucose 6-phosphate (oxidative stage)
Step 1 of 3: glucose-6-phosphate dehydrogenase (NADP(+)) (EC 1.1.1.49); glucose-6-phosphate dehydrogenase [NAD(P)(+)] (EC 1.1.1.363). Genes: zwf (SAMN04488567_0701, A0A1G6ZWD7)
  D-glucose 6-phosphate + NADP(+) = 6-phospho-D-glucono-1,5-lactone + NADPH + H(+) [RHEA:15841]
Step 2 of 3: 6-phosphogluconolactonase (EC 3.1.1.31). Genes: pgl (SAMN04488567_0702, A0A1G6ZW16)
  6-phospho-D-glucono-1,5-lactone + H2O = 6-phospho-D-gluconate + H(+) [RHEA:12556]
Step 3 of 3: phosphogluconate dehydrogenase (NADP(+)-dependent, decarboxylating) (EC 1.1.1.44). Genes: SAMN04488567_1565 (A0A1G7CMR2)
  6-phospho-D-gluconate + NADP(+) = D-ribulose 5-phosphate + CO2 + NADPH [RHEA:10116]
